A KEGG organism pathway
Organism: Hipposideros armiger (great roundleaf bat) (Eukaryotes > Animals > Mammals > Chiroptera)
The steps and any description are KEGG's general ones. This genome's genes are matched to them by orthology.

Reaction sequence 1:
1. L-Lysine => N6-(L-1,3-Dicarboxypropyl)-L-lysine. N6-(L-1,3-Dicarboxypropyl)-L-lysine + NADP+ + H2O <=> L-Lysine + 2-Oxoglutarate + NADPH + H+ (R00716, EC 1.5.1.8). Catalysed by alpha-aminoadipic semialdehyde synthase: AASS (109371287).
2. N6-(L-1,3-Dicarboxypropyl)-L-lysine <=> L-2-Aminoadipate 6-semialdehyde. N6-(L-1,3-Dicarboxypropyl)-L-lysine + NAD+ + H2O <=> L-Glutamate + L-2-Aminoadipate 6-semialdehyde + NADH + H+ (R02313, EC 1.5.1.9). Catalysed by alpha-aminoadipic semialdehyde synthase: AASS.
3. L-2-Aminoadipate 6-semialdehyde => L-2-Aminoadipate. L-2-Aminoadipate 6-semialdehyde + NAD+ + H2O <=> L-2-Aminoadipate + NADH + H+ (R03102, EC 1.2.1.31). Catalysed by aldehyde dehydrogenase family 7 member A1: ALDH7A1 (109379078). Alternatively: L-2-Aminoadipate 6-semialdehyde + NADP+ + H2O <=> L-2-Aminoadipate + NADPH + H+ (R03103, EC 1.2.1.31). Catalysed by aldehyde dehydrogenase family 7 member A1: ALDH7A1.
4. L-2-Aminoadipate <=> 2-Oxoadipate. L-2-Aminoadipate + 2-Oxoglutarate <=> 2-Oxoadipate + L-Glutamate (R01939, EC 2.6.1.39). Catalysed by kynurenine/2-aminoadipate aminotransferase: 109373940.
5. 2-Oxoadipate + Enzyme N6-(lipoyl)lysine => [Dihydrolipoyllysine-residue succinyltransferase] S-glutaryldihydrolipoyllysine. 2-Oxoadipate + Enzyme N6-(lipoyl)lysine <=> [Dihydrolipoyllysine-residue succinyltransferase] S-glutaryldihydrolipoyllysine + CO2 (R01940, EC 1.2.4.-). Catalysed by 2-oxoadipate dehydrogenase E1 component: DHTKD1 (109390477). Alternatively: 2-Oxoadipate + Thiamin diphosphate <=> 4-Carboxy-1-hydroxybutyryl-ThPP + CO2 (R13166, EC 1.2.4.-). Catalysed by 2-oxoadipate dehydrogenase E1 component: DHTKD1. Then: 4-Carboxy-1-hydroxybutyryl-ThPP + Enzyme N6-(lipoyl)lysine <=> [Dihydrolipoyllysine-residue succinyltransferase] S-glutaryldihydrolipoyllysine + Thiamin diphosphate (R13167, EC 1.2.4.-). Catalysed by 2-oxoadipate dehydrogenase E1 component: DHTKD1.
6. [Dihydrolipoyllysine-residue succinyltransferase] S-glutaryldihydrolipoyllysine => Glutaryl-CoA. Glutaryl-CoA + Enzyme N6-(dihydrolipoyl)lysine <=> CoA + [Dihydrolipoyllysine-residue succinyltransferase] S-glutaryldihydrolipoyllysine (R02571, EC 2.3.1.61). Catalysed by 2-oxoglutarate dehydrogenase E2 component (dihydrolipoamide succinyltransferase): DLST (109381605).
* Alternative to steps 5-6: 2-Oxoadipate => Glutaryl-CoA. 2-Oxoadipate + CoA + NAD+ <=> Glutaryl-CoA + CO2 + NADH + H+ (R01933, EC 1.2.1.-). Catalysed by dihydrolipoyl dehydrogenase: DLD (109372674); 2-oxoglutarate dehydrogenase E2 component (dihydrolipoamide succinyltransferase): DLST; 2-oxoadipate dehydrogenase E1 component: DHTKD1.
7. New starting compound: Enzyme N6-(dihydrolipoyl)lysine => Enzyme N6-(lipoyl)lysine. Enzyme N6-(dihydrolipoyl)lysine + NAD+ <=> Enzyme N6-(lipoyl)lysine + NADH + H+ (R07618, EC 1.8.1.4). Catalysed by dihydrolipoyl dehydrogenase: DLD.
8. From the product of step 6: Glutaryl-CoA => Crotonoyl-CoA. Glutaryl-CoA + Electron-transferring flavoprotein <=> Crotonoyl-CoA + Reduced electron-transferring flavoprotein + CO2 (R02488, EC 1.3.8.6). Catalysed by glutaryl-CoA dehydrogenase: GCDH (109394285).
9. Crotonoyl-CoA => (S)-3-Hydroxybutanoyl-CoA. (S)-3-Hydroxybutanoyl-CoA <=> Crotonoyl-CoA + H2O (R03026, EC 4.2.1.17). Catalysed by enoyl-CoA hydratase: ECHS1 (109383526); enoyl-CoA hydratase / 3-hydroxyacyl-CoA dehydrogenase / 3,2-trans-enoyl-CoA isomerase: EHHADH (109396830); enoyl-CoA hydratase / long-chain 3-hydroxyacyl-CoA dehydrogenase: HADHA (109383051).
10. (S)-3-Hydroxybutanoyl-CoA <=> Acetoacetyl-CoA. (S)-3-Hydroxybutanoyl-CoA + NAD+ <=> Acetoacetyl-CoA + NADH + H+ (R01975, EC 1.1.1.35). Catalysed by 3-hydroxyacyl-CoA dehydrogenase: HADH (109379463); enoyl-CoA hydratase / 3-hydroxyacyl-CoA dehydrogenase / 3,2-trans-enoyl-CoA isomerase: EHHADH.

Further reactions:
* Acetoacetyl-CoA => Acetyl-CoA. 2 Acetyl-CoA <=> CoA + Acetoacetyl-CoA (R00238, EC 2.3.1.9). Catalysed by acetyl-CoA C-acetyltransferase: ACAT1 (109371557).
* L-Pipecolate => (S)-2,3,4,5-Tetrahydropyridine-2-carboxylate. L-Pipecolate + Oxygen <=> (S)-2,3,4,5-Tetrahydropyridine-2-carboxylate + Hydrogen peroxide (R02204, EC 1.5.3.7). Catalysed by sarcosine oxidase / L-pipecolate oxidase: PIPOX (109385148).
* Protein lysine => Procollagen 5-hydroxy-L-lysine. Protein lysine + 2-Oxoglutarate + Oxygen <=> Procollagen 5-hydroxy-L-lysine + Succinate + CO2 (R03376, EC 1.14.11.4). Catalysed by procollagen-lysine,2-oxoglutarate 5-dioxygenase 1: PLOD1 (109381293); procollagen-lysine,2-oxoglutarate 5-dioxygenase 2: PLOD2 (109375944); lysyl hydroxylase/galactosyltransferase/glucosyltransferase: PLOD3 (109385048).
* Procollagen 5-hydroxy-L-lysine => 5-(D-Galactosyloxy)-L-lysine-procollagen. UDP-alpha-D-galactose + Procollagen 5-hydroxy-L-lysine <=> UDP + 5-(D-Galactosyloxy)-L-lysine-procollagen (R03380, EC 2.4.1.50). Catalysed by collagen beta-1,O-galactosyltransferase: COLGALT2 (109379173), COLGALT1 (109382476); lysyl hydroxylase/galactosyltransferase/glucosyltransferase: PLOD3.
* L-Hydroxylysine => 5-Phosphooxy-L-lysine. GTP + L-Hydroxylysine <=> GDP + 5-Phosphooxy-L-lysine (R03378, EC 2.7.1.81). Catalysed by hydroxylysine kinase: HYKK (109381512).
* 5-Phosphooxy-L-lysine => L-2-Aminoadipate 6-semialdehyde. 5-Phosphooxy-L-lysine + H2O <=> L-2-Aminoadipate 6-semialdehyde + Ammonia + Orthophosphate (R10270, EC 4.2.3.134). Catalysed by 5-phosphonooxy-L-lysine phospho-lyase: PHYKPL (109389777).
* Protein lysine => Protein N6-methyl-L-lysine. Protein lysine + S-Adenosyl-L-methionine <=> Protein N6-methyl-L-lysine + S-Adenosyl-L-homocysteine (R03875, EC 2.1.1.354, 2.1.1.355, 2.1.1.356, 2.1.1.357, 2.1.1.359, 2.1.1.360, 2.1.1.361, 2.1.1.364, 2.1.1.367, 2.1.1.370, 2.1.1.371, 2.1.1.60). Catalysed by [histone H3]-lysine9 N-methyltransferase (ecotropic virus integration site 1 protein): MECOM (109383470); [histone H3]-lysine4 N-trimethyltransferase ASH1L: ASH1L (109393386); [histone H3]-lysine4 N-trimethyltransferase MLL1: KMT2A (109385301); [histone H3]-lysine4 N-trimethyltransferase MLL2: KMT2D (109393224); [histone H3]-lysine4 N-trimethyltransferase MLL3: KMT2C (109389650); [histone H3]-lysine4 N-trimethyltransferase MLL5: KMT2E (109392049); [histone H3]-lysine9 N-trimethyltransferase SUV39H: SUV39H1 (109374812), SUV39H2 (109393823); [histone H3]-lysine9 N-trimethyltransferase EHMT: EHMT2 (109373117), EHMT1 (109382055); [histone H3]-lysine4 N-trimethyltransferase SETD1: SETD1A (109374193), SETD1B (109386061); [histone H3]-lysine36 N-trimethyltransferase: SETD2 (109376628); [histone H3]-lysine36 N-dimethyltransferase NSD2: NSD2 (109390921); [histone H3]-lysine4 N-dimethyltransferase / [histone H3]-lysine27 N-dimethyltransferase: NSD3 (109373158); [histone H3]-lysine4/36 N-trimethyltransferase SMYD: 109371387, SMYD1 (109376837), SMYD2 (109379108); [histone H3]-lysine79 N-trimethyltransferase: DOT1L (109390613); [histone H4]-lysine20 N-methyltransferase SETD8: KMT5A (109386114); [histone H3]-lysine27 N-trimethyltransferase EZH2: EZH2 (109395452); [histone H3]-lysine4 N-methyltransferase: SETD7 (109394201); [histone H3]-lysine9 N-trimethyltransferase PRDM2: PRDM2 (109381271); [histone H3]-lysine36 N-dimethyltransferase SETMAR: 109383953, 109395803; [histone H3]-lysine4 N-trimethyltransferase MLL4: KMT2B (109372008); [histone H3]-lysine36 N-dimethyltransferase NSD1: NSD1 (109389766); [histone H3]-lysine27 N-trimethyltransferase EZH1: EZH1 (109395755); [histone H3]-lysine9 N-trimethyltransferase SETDB2: SETDB2 (109387125); calmodulin-lysine N-methyltransferase: 109393869; [histone H4]-lysine20 N-methyltransferase PRDM6: PRDM6 (109379016); [histone H3]-lysine4 N-trimethyltransferase PRDM7/9: 109378226, 109378400, 109378707, 109378765, PRDM7 (109381405); [histone H3]-lysine9 N-methyltransferase: PRDM16 (109391194).
* Protein N6-methyl-L-lysine => Protein N6,N6-dimethyl-L-lysine. S-Adenosyl-L-methionine + Protein N6-methyl-L-lysine <=> S-Adenosyl-L-homocysteine + Protein N6,N6-dimethyl-L-lysine (R04866, EC 2.1.1.354, 2.1.1.355, 2.1.1.356, 2.1.1.357, 2.1.1.359, 2.1.1.360, 2.1.1.362, 2.1.1.370, 2.1.1.371, 2.1.1.60). Catalysed by [histone H3]-lysine4 N-trimethyltransferase ASH1L: ASH1L; [histone H3]-lysine4 N-trimethyltransferase MLL1: KMT2A; [histone H3]-lysine4 N-trimethyltransferase MLL2: KMT2D; [histone H3]-lysine4 N-trimethyltransferase MLL3: KMT2C; [histone H3]-lysine4 N-trimethyltransferase MLL5: KMT2E; [histone H3]-lysine9 N-trimethyltransferase SUV39H: SUV39H1, SUV39H2; [histone H3]-lysine9 N-trimethyltransferase EHMT: EHMT2, EHMT1; [histone H3]-lysine4 N-trimethyltransferase SETD1: SETD1A, SETD1B; [histone H3]-lysine36 N-trimethyltransferase: SETD2; [histone H3]-lysine36 N-dimethyltransferase NSD2: NSD2; [histone H3]-lysine4 N-dimethyltransferase / [histone H3]-lysine27 N-dimethyltransferase: NSD3; [histone H3]-lysine4/36 N-trimethyltransferase SMYD: 109371387, SMYD1, SMYD2; [histone H3]-lysine79 N-trimethyltransferase: DOT1L; [histone H4]-N-methyl-L-lysine20 N-methyltransferase: KMT5C (109373782), KMT5B (109389302); [histone H3]-lysine27 N-trimethyltransferase EZH2: EZH2; [histone H3]-lysine9 N-trimethyltransferase PRDM2: PRDM2; [histone H3]-lysine36 N-dimethyltransferase SETMAR: 109383953, 109395803; [histone H3]-lysine4 N-trimethyltransferase MLL4: KMT2B; [histone H3]-lysine36 N-dimethyltransferase NSD1: NSD1; [histone H3]-lysine27 N-trimethyltransferase EZH1: EZH1; [histone H3]-lysine9 N-trimethyltransferase SETDB2: SETDB2; calmodulin-lysine N-methyltransferase: 109393869; [histone H3]-lysine4 N-trimethyltransferase PRDM7/9: 109378226, 109378400, 109378707, 109378765, PRDM7.
* Protein N6,N6-dimethyl-L-lysine => Protein N6,N6,N6-trimethyl-L-lysine. S-Adenosyl-L-methionine + Protein N6,N6-dimethyl-L-lysine <=> S-Adenosyl-L-homocysteine + Protein N6,N6,N6-trimethyl-L-lysine (R04867, EC 2.1.1.354, 2.1.1.355, 2.1.1.356, 2.1.1.359, 2.1.1.360, 2.1.1.366, 2.1.1.60). Catalysed by [histone H3]-lysine4 N-trimethyltransferase ASH1L: ASH1L; [histone H3]-lysine4 N-trimethyltransferase MLL1: KMT2A; [histone H3]-lysine4 N-trimethyltransferase MLL2: KMT2D; [histone H3]-lysine4 N-trimethyltransferase MLL3: KMT2C; [histone H3]-lysine4 N-trimethyltransferase MLL5: KMT2E; [histone H3]-lysine9 N-trimethyltransferase SUV39H: SUV39H1, SUV39H2; [histone H3]-lysine9 N-trimethyltransferase EHMT: EHMT2, EHMT1; [histone H3]-N6,N6-dimethyl-lysine9 N-methyltransferase: SETDB1 (109372277); [histone H3]-lysine4 N-trimethyltransferase SETD1: SETD1A, SETD1B; [histone H3]-lysine36 N-trimethyltransferase: SETD2; [histone H3]-lysine36 N-dimethyltransferase NSD2: NSD2; [histone H3]-lysine4 N-dimethyltransferase / [histone H3]-lysine27 N-dimethyltransferase: NSD3; [histone H3]-lysine4/36 N-trimethyltransferase SMYD: 109371387, SMYD1, SMYD2; [histone H3]-lysine79 N-trimethyltransferase: DOT1L; [histone H3]-lysine27 N-trimethyltransferase EZH2: EZH2; [histone H3]-lysine9 N-trimethyltransferase PRDM2: PRDM2; [histone H3]-lysine4 N-trimethyltransferase MLL4: KMT2B; [histone H3]-lysine36 N-dimethyltransferase NSD1: NSD1; [histone H3]-lysine27 N-trimethyltransferase EZH1: EZH1; [histone H3]-lysine9 N-trimethyltransferase SETDB2: SETDB2; calmodulin-lysine N-methyltransferase: 109393869; [histone H3]-lysine4 N-trimethyltransferase PRDM7/9: 109378226, 109378400, 109378707, 109378765, PRDM7.
* N6,N6,N6-Trimethyl-L-lysine => (3S)-3-Hydroxy-N6,N6,N6-trimethyl-L-lysine. N6,N6,N6-Trimethyl-L-lysine + 2-Oxoglutarate + Oxygen <=> (3S)-3-Hydroxy-N6,N6,N6-trimethyl-L-lysine + Succinate + CO2 (R03451, EC 1.14.11.8). Catalysed by trimethyllysine dioxygenase: TMLHE (109373621).
* 4-Trimethylammoniobutanal => 4-Trimethylammoniobutanoate. 4-Trimethylammoniobutanal + NAD+ + H2O <=> 4-Trimethylammoniobutanoate + NADH + H+ (R03283, EC 1.2.1.3, 1.2.1.47). Catalysed by aldehyde dehydrogenase (NAD+): ALDH3A2 (109382198), ALDH2 (109382254), ALDH1B1 (109386380), ALDH16A1 (109391108); aldehyde dehydrogenase family 9 member A1: ALDH9A1 (109385009); aldehyde dehydrogenase family 7 member A1: ALDH7A1.
* 4-Trimethylammoniobutanoate => Carnitine. 4-Trimethylammoniobutanoate + 2-Oxoglutarate + Oxygen <=> Carnitine + Succinate + CO2 (R02397, EC 1.14.11.1). Catalysed by gamma-butyrobetaine dioxygenase: BBOX1 (109373324).

Name of this pathway: Lysine degradation - Hipposideros armiger (great roundleaf bat)
KEGG pathway hai00310
Class: Metabolism > Amino acid metabolism

Modules complete in this genome:
* Lysine degradation, lysine => saccharopine => acetoacetyl-CoA (M00032)
